Organism: Oryza barthii
Source: ObarthiiCyc enzyme list, placed on PMN pathways by enzyme name (computationally predicted pathway/genome database)

Reaction steps:
1. glycerol [out] => glycerol [in] (location: inner membrane (sensu Gram-negative Bacteria))
   no enzyme is linked to this step in the database
2. glycerol + ATP => H+ + sn-glycerol 3-phosphate + ADP (EC 2.7.1.30)
   enzyme: glycerol kinase, encoded by OBART04G27400
3. an electron-transfer quinone + sn-glycerol 3-phosphate [in] => an electron-transfer quinol + glycerone phosphate [in] (EC 1.1.5.3; location: inner membrane (sensu Gram-negative Bacteria))
   no enzyme is linked to this step in the database

Genes (1): OBART04G27400

This is the pathway glycerol degradation I

Identifier: PWY-4261
Pathway class: Glycerol Degradation
Linked pathways: glycerone phosphate -> gluconeogenesis I -> Glycolysis
Evidence in the reference record: experimental

Summary (from the reference record of this pathway):
In higher plants, the primary seed storage reserve is triacylglycerol. During seed germination, triacylglycerol is broken down to fatty acids and glycerol. Fatty acids are converted to sucrose via glyoxylate cycle to support seedling growth. Radio tracer experiments have also demonstrated that glycerol can be converted to sucrose as well. The contribution of carbon stored as glycerol is relatively small, being estimated of 5% of the total carbon. Two possible routes of glycerol catabolism have been proposed. In the first pathway, glycerol is phosphorylated to glycerol-3-phosphate by glycerol kinase, and then converted to dihydroxyacetone phosphate by glycerol-3-phosphate dehydrogenase. In the second pathway, glycerol is coverted to dihydroxyacetone by NAD-dependent glycerol dehydrogenase, and then phosphorylated to dihydroxyacetone phosphate by dihydroxyacetone kinase. The assertion of the first pathway, not the second pathway, in plants is supported by the following evidence: glycerol kinase and glycerol-3-phosphate dehydrogenase activities are detected in germinating seeds, whereas NAD-dependent glycerol dehydrogenase activity is not; the highest expression of the glycerol kinase and the FAD-dependent glycerol-3-phosphate dehydrogenase genes are detected during seed germination; the glycerol kinase mutant, gli1, of Arabidopsis is disrupted in glycerol catabolism and accumulates glycerol. It is worth noting that, in addition to the mitochondrial FAD-dependent glycerol-3-phosphate dehydrogenase, plants also have cytosolic and plastidial NAD-dependent glycerol-3-phosphate dehydrogenase that can convert glycerol-3-phosphate to dihydroxyacetone phosphate. But the NAD-dependent glycerol-3-phosphate dehydrogenase is unlikely to be involved in glycerol degradation since the equilibrium constant favors the synthesis of glycerol-3-phosphate. The product of glycerol degradation, dihydroxyacetone phosphate, can be converted to sugars via gluconeogenesis.
